A KEGG organism pathway
Organism: Oxalobacter vibrioformis (Prokaryotes > Bacteria > Betaproteobacteria > Oxalobacter)
The steps and any description are KEGG's general ones. This genome's genes are matched to them by orthology.
Only part of this genome's gene assignments is listed here.

## Reaction sequence 1 (genes listed for only part of it)
(1) Glycine => L-Serine. 5,10-Methylenetetrahydrofolate + Glycine + H2O <=> Tetrahydrofolate + L-Serine (R00945, EC 2.1.2.1). Catalysed by glycine hydroxymethyltransferase: NB640_06240.
(2) L-Serine => Hydroxypyruvate. L-Serine + Glyoxylate <=> Hydroxypyruvate + Glycine (R00588, EC 2.6.1.45). Catalysed by alanine-glyoxylate transaminase / serine-glyoxylate transaminase / serine-pyruvate transaminase: NB640_05100.
(3) Hydroxypyruvate => D-Glycerate. Reaction R01388.
(4) D-Glycerate => 2-Phospho-D-glycerate. D-Glycerate + ATP <=> 2-Phospho-D-glycerate + ADP (R08572, EC 2.7.1.165). Catalysed by glycerate 2-kinase: NB640_06140.
(5) 2-Phospho-D-glycerate <=> Phosphoenolpyruvate. 2-Phospho-D-glycerate <=> Phosphoenolpyruvate + H2O (R00658, EC 4.2.1.11). Catalysed by enolase 1/2/3: eno (NB640_12255).
(6) Phosphoenolpyruvate => Oxaloacetate. Orthophosphate + Oxaloacetate <=> H2O + Phosphoenolpyruvate + CO2 (R00345, EC 4.1.1.31). Catalysed by phosphoenolpyruvate carboxylase: ppc (NB640_09870).
(7) Oxaloacetate => (S)-Malate. Reaction R00342.
(8) (S)-Malate => L-Malyl-CoA. Reaction R01256.
(9) L-Malyl-CoA => Glyoxylate. Reaction R00473.
(10) Glyoxylate => Glycine. Reaction R00588 (NB640_05100), as in step 2 of reaction sequence 1.

## Reaction sequence 2 (genes listed for only part of it)
(1) Formaldehyde => Glycerone. Reaction R01440.
(2) Glycerone => Glycerone phosphate. Reaction R01011.
(3) Glycerone phosphate <=> D-Fructose 1,6-bisphosphate. D-Fructose 1,6-bisphosphate <=> Glycerone phosphate + D-Glyceraldehyde 3-phosphate (R01068, EC 4.1.2.13). Catalysed by fructose-bisphosphate aldolase, class II: fba (NB640_02135).
(4) D-Fructose 1,6-bisphosphate => D-Fructose 6-phosphate. D-Fructose 1,6-bisphosphate + H2O <=> D-Fructose 6-phosphate + Orthophosphate (R00762, EC 3.1.3.11). Catalysed by fructose-1,6-bisphosphatase I: NB640_03240.

## Further reactions
* Acetate <=> Acetyl phosphate. ATP + Acetate <=> ADP + Acetyl phosphate (R00315, EC 2.7.2.1). Catalysed by acetate kinase: NB640_04620.
* D-Fructose 6-phosphate => D-Fructose 1,6-bisphosphate. ATP + D-Fructose 6-phosphate <=> ADP + D-Fructose 1,6-bisphosphate (R00756, EC 2.7.1.11). Catalysed by ATP-dependent phosphofructokinase / diphosphate-dependent phosphofructokinase: NB640_08290.
* L-Serine => 5,10-Methylenetetrahydromethanopterin. L-Serine + 5,6,7,8-Tetrahydromethanopterin <=> 5,10-Methylenetetrahydromethanopterin + Glycine + H2O (R09099, EC 2.1.2.1). Catalysed by glycine hydroxymethyltransferase: NB640_06240.
* 2-Phospho-D-glycerate <=> 3-Phospho-D-glycerate (R01518, EC 5.4.2.11). Catalysed by 2,3-bisphosphoglycerate-dependent phosphoglycerate mutase: gpmA (NB640_05890); 2,3-bisphosphoglycerate-dependent phosphoglycerate mutase: NB640_04480.
* Pyruvate => Phosphoenolpyruvate. ATP + Pyruvate + H2O <=> AMP + Phosphoenolpyruvate + Orthophosphate (R00199, EC 2.7.9.2). Catalysed by pyruvate, water dikinase: ppsA (NB640_02355).

Name of this pathway: Methane metabolism - Oxalobacter vibrioformis
KEGG pathway ovb00680
Class: Metabolism > Energy metabolism

Methane is metabolized principally by methanotrophs and methanogens in the global carbon cycle. Methanotrophs consume methane as the only source of carbon, while methanogens produce methane as a metabolic byproduct. Methylotrophs, which are microorganisms that can obtain energy for growth by oxidizing one-carbon compounds, such as methanol and methane, are situated between methanotrophs and methanogens. Methanogens can obtain energy for growth by converting a limited number of substrates to methane under anaerobic conditions. Three types of methanogenic pathways are known: CO2 to methane, methanol to methane, and acetate to methane. Methanogens use 2-mercaptoethanesulfonate (CoM; coenzyme M) as the terminal methyl carrier in methanogenesis and have four enzymes for CoM biosynthesis. Coenzyme B-Coenzyme M heterodisulfide reductase (Hdr), requiring for the final reaction steps of methanogenic pathway, is divided into two types: cytoplasmic HdrABC in most methanogens and membrane-bound HdrED in Methanosarcina species. In methanotrophs and methyltrophs methane is oxidized to form formaldehyde, which is at the diverging point for further oxidation to CO2 for energy source and assimilation for biosynthesis. There are three pathways that convert formaldehyde to C2 or C3 compounds: serine pathway, ribulose monophosphate pathway, and xylulose monophosphate pathway. The first two pathways are found in prokaryotes and the third is found in yeast. As a special case of methylotrophs, various amines can be used as carbon sources in trimethylamine metabolism.
